Phenylacetate degradation in Pseudodonghicola xiamenensis

Class: Aromatic compound metabolism. Proteins placed by automatic annotation (unreviewed entries).

Member: phenylacetate--CoA ligase (EC 6.2.1.30). Genes: paaF (GCM10010961_24710, A0A8J3H9J9)
  2-phenylacetate + ATP + CoA = phenylacetyl-CoA + AMP + diphosphate [RHEA:20956]
